# Vesicle trafficking > post-Golgi trafficking > clathrin coated vesicle (CCV) machinery > AP-2 cargo adaptor complex > large subunit beta (AP1/2B)

Organism: Lotus japonicus
Source: MapMan bin assignment (PLAZA 5.0)

Genes assigned to this bin (1):
- Lj3g0022998

Identifier: 22.3.1.3.2
Parent bin: Vesicle trafficking > post-Golgi trafficking > clathrin coated vesicle (CCV) machinery > AP-2 cargo adaptor complex
